# Protein homeostasis > protein quality control > Hsp60 chaperone system > Hsp60-co-chaperone (Hsp20)

Organism: Solanum tuberosum
Source: MapMan bin assignment (PLAZA 5.0)

Genes assigned to this bin (2):
- LOC102594350 (20 kDa chaperonin, chloroplastic-like)
- PGSC0003DMG400002929

Identifier: 19.1.7.2
Parent bin: Protein homeostasis > protein quality control > Hsp60 chaperone system
